Riboflavin metabolism - Dyella jiangningensis
KEGG pathway dji00740
Organism: Dyella jiangningensis (Prokaryotes > Bacteria > other Gammaproteobacteria > Dyella)
The steps and any description are KEGG's general ones. This genome's genes are matched to them by orthology.
Class: Metabolism > Metabolism of cofactors and vitamins

Riboflavin biosynthesis, plants and bacteria, GTP => riboflavin/FMN/FAD (module M00125, complete in this genome):
Step 1: GTP => 2,5-Diamino-6-(5-phospho-D-ribosylamino)pyrimidin-4(3H)-one. GTP + 4 H2O <=> Formate + 2,5-Diamino-6-(5-phospho-D-ribosylamino)pyrimidin-4(3H)-one + 2 Orthophosphate (R00425, EC 3.5.4.25). Catalysed by 3,4-dihydroxy 2-butanone 4-phosphate synthase / GTP cyclohydrolase II: CH75_01635.
Step 2: 2,5-Diamino-6-(5-phospho-D-ribosylamino)pyrimidin-4(3H)-one => 5-Amino-6-(5'-phosphoribosylamino)uracil. 2,5-Diamino-6-(5-phospho-D-ribosylamino)pyrimidin-4(3H)-one + H2O <=> 5-Amino-6-(5'-phosphoribosylamino)uracil + Ammonia (R03459, EC 3.5.4.26). Catalysed by diaminohydroxyphosphoribosylaminopyrimidine deaminase / 5-amino-6-(5-phosphoribosylamino)uracil reductase: CH75_01605.
Step 3: 5-Amino-6-(5'-phosphoribosylamino)uracil => 5-Amino-6-(5'-phospho-D-ribitylamino)uracil. 5-Amino-6-(5'-phospho-D-ribitylamino)uracil + NADP+ <=> 5-Amino-6-(5'-phosphoribosylamino)uracil + NADPH + H+ (R03458, EC 1.1.1.193). Catalysed by diaminohydroxyphosphoribosylaminopyrimidine deaminase / 5-amino-6-(5-phosphoribosylamino)uracil reductase: CH75_01605.
Step 4: 5-Amino-6-(5'-phospho-D-ribitylamino)uracil => 5-Amino-6-(1-D-ribitylamino)uracil. 5-Amino-6-(5'-phospho-D-ribitylamino)uracil + H2O <=> 5-Amino-6-(1-D-ribitylamino)uracil + Orthophosphate (R07280, EC 3.1.3.104). Catalysed by FMN hydrolase / 5-amino-6-(5-phospho-D-ribitylamino)uracil phosphatase: CH75_17480.
Step 5: New starting compound: D-Ribulose 5-phosphate => L-3,4-Dihydroxybutan-2-one 4-phosphate. D-Ribulose 5-phosphate <=> L-3,4-Dihydroxybutan-2-one 4-phosphate + Formate (R07281, EC 4.1.99.12). Catalysed by 3,4-dihydroxy 2-butanone 4-phosphate synthase / GTP cyclohydrolase II: CH75_01635.
Step 6: 5-Amino-6-(1-D-ribitylamino)uracil + L-3,4-Dihydroxybutan-2-one 4-phosphate => 6,7-Dimethyl-8-(D-ribityl)lumazine. 5-Amino-6-(1-D-ribitylamino)uracil + L-3,4-Dihydroxybutan-2-one 4-phosphate <=> 6,7-Dimethyl-8-(D-ribityl)lumazine + 2 H2O + Orthophosphate (R04457, EC 2.5.1.78). Catalysed by 6,7-dimethyl-8-ribityllumazine synthase: ribH (CH75_01645).
Step 7: 6,7-Dimethyl-8-(D-ribityl)lumazine => Riboflavin. 2 6,7-Dimethyl-8-(D-ribityl)lumazine <=> Riboflavin + 5-Amino-6-(1-D-ribitylamino)uracil (R00066, EC 2.5.1.9). Catalysed by riboflavin synthase: CH75_01630.
Step 8: Riboflavin => FMN. ATP + Riboflavin <=> ADP + FMN (R00549, EC 2.7.1.26). Catalysed by riboflavin kinase / FMN adenylyltransferase: CH75_04330.
Step 9: FMN => FAD. ATP + FMN <=> Diphosphate + FAD (R00161, EC 2.7.7.2). Catalysed by riboflavin kinase / FMN adenylyltransferase: CH75_04330.

Further reactions:
* FMN => Riboflavin. FMN + H2O <=> Riboflavin + Orthophosphate (R00548, EC 3.1.3.102, 3.1.3.2). Catalysed by acid phosphatase (class A): CH75_21540, CH75_18020; FMN hydrolase / 5-amino-6-(5-phospho-D-ribitylamino)uracil phosphatase: CH75_17480.
* Dimethylallyl diphosphate => Dimethylallyl phosphate. Dimethylallyl diphosphate + H2O <=> Dimethylallyl phosphate + Orthophosphate (R12896, EC 3.6.1.-). Catalysed by ADP-ribose diphosphatase: CH75_14805.

Modules complete in this genome:
* Riboflavin biosynthesis, plants and bacteria, GTP => riboflavin/FMN/FAD (M00125)
